Organism: Cellulophaga algicola DSM 14237. Proteins placed by automatic annotation (unreviewed entries).

Sub-pathway: D-glyceraldehyde 3-phosphate and glycerone phosphate from D-glucose
Step 2 of 4: glucose-6-phosphate isomerase (EC 5.3.1.9). Genes: pgi (Celal_1189, E6X6J8)
  alpha-D-glucose 6-phosphate = beta-D-fructose 6-phosphate [RHEA:11816]
Step 3 of 4: diphosphate--fructose-6-phosphate 1-phosphotransferase (EC 2.7.1.90). Genes: Celal_4209 (E6XFH8)
  beta-D-fructose 6-phosphate + diphosphate = beta-D-fructose 1,6-bisphosphate + phosphate + H(+) [RHEA:13613]
Step 3 of 4: 6-phosphofructokinase (EC 2.7.1.11). Genes: pfkA (Celal_3105, E6X437)
  beta-D-fructose 6-phosphate + ATP = beta-D-fructose 1,6-bisphosphate + ADP + H(+) [RHEA:16109]
Step 4 of 4: fructose-bisphosphate aldolase (EC 4.1.2.13). Genes: Celal_2244 (E6X5Z5)
  beta-D-fructose 1,6-bisphosphate = D-glyceraldehyde 3-phosphate + dihydroxyacetone phosphate [RHEA:14729]

Sub-pathway: D-glyceraldehyde 3-phosphate from glycerone phosphate
Step 1 of 1: triose-phosphate isomerase (EC 5.3.1.1). Genes: tpiA (Celal_0479, E6XAX7)
  D-glyceraldehyde 3-phosphate = dihydroxyacetone phosphate [RHEA:18585]

Sub-pathway: pyruvate from D-glyceraldehyde 3-phosphate
Step 2 of 5: phosphoglycerate kinase (EC 2.7.2.3). Genes: pgk (Celal_1505, E6XAB8)
  (2R)-3-phosphoglycerate + ATP = (2R)-3-phospho-glyceroyl phosphate + ADP [RHEA:14801]
Step 3 of 5: phosphoglycerate mutase (2,3-diphosphoglycerate-dependent) (EC 5.4.2.11); phosphoglycerate mutase (2,3-diphosphoglycerate-independent) (EC 5.4.2.12). Genes: gpmI (Celal_2269, E6X6M4), gpmA (Celal_2962, E6XEE8)
  (2R)-2-phosphoglycerate = (2R)-3-phosphoglycerate [RHEA:15901]
Step 4 of 5: phosphopyruvate hydratase (EC 4.2.1.11). Genes: eno (Celal_0597, E6XCG1), eno (Celal_2975, E6XEG1)
  (2R)-2-phosphoglycerate = phosphoenolpyruvate + H2O [RHEA:10164]
Step 5 of 5: pyruvate kinase (EC 2.7.1.40). Genes: Celal_1276 (E6X7Z3), Celal_2937 (E6XEC3)
  pyruvate + ATP = phosphoenolpyruvate + ADP + H(+) [RHEA:18157]

Pathway: glycolysis (carbohydrate degradation) in Cellulophaga algicola DSM 14237.
